Organism: Glaciimonas PAMC28666, genome GCF_016917355.1 (Betaproteobacteria); 17 of 20 orthologous groups of one pathway present.

- PurF, Glutamine phosphoribosylpyrophosphate amidotransferase (COG0034; EC 2.4.2.14): JQN73_RS21220 (WP_205320891.1, 503 aa)
  5-phospho-beta-D-ribosylamine + L-glutamate + diphosphate = 5-phospho-alpha-D-ribose 1-diphosphate + L-glutamine + H2O
- PurD, Phosphoribosylamine-glycine ligase (COG0151; EC 6.3.4.13): JQN73_RS04800 (WP_205321993.1, 424 aa)
  5-phospho-beta-D-ribosylamine + glycine + ATP = N(1)-(5-phospho-beta-D-ribosyl)glycinamide + ADP + phosphate + H(+)
- PurN, Folate-dependent phosphoribosylglycinamide formyltransferase (COG0299; EC 2.1.2.2): JQN73_RS15370 (WP_205319728.1, 211 aa)
  N(1)-(5-phospho-beta-D-ribosyl)glycinamide + (6R)-10-formyltetrahydrofolate = N(2)-formyl-N(1)-(5-phospho-beta-D-ribosyl)glycinamide + (6S)-5,6,7,8-tetrahydrofolate + H(+)
- PurT, Formate-dependent phosphoribosylglycinamide formyltransferase (COG0027; EC 2.1.2.-): JQN73_RS21955 (WP_205321018.1, 403 aa)
- PurU, Formyltetrahydrofolate hydrolase (COG0788; EC 3.5.1.10): JQN73_RS03755 (WP_205323162.1, 289 aa), JQN73_RS15245 (WP_205319706.1, 295 aa)
  (6R)-10-formyltetrahydrofolate + H2O = (6S)-5,6,7,8-tetrahydrofolate + formate + H(+)
- PurL1, Phosphoribosylformylglycinamidine (FGAM) synthase, synthetase domain (COG0046; EC 6.3.5.3): JQN73_RS00060 (WP_205321094.1, 1341 aa)
  N(2)-formyl-N(1)-(5-phospho-beta-D-ribosyl)glycinamide + L-glutamine + ATP + H2O = 2-formamido-N(1)-(5-O-phospho-beta-D-ribosyl)acetamidine + L-glutamate + ADP + phosphate + H(+)
- PurL2, Phosphoribosylformylglycinamidine (FGAM) synthase, glutamine amidotransferase domain (COG0047; EC 6.3.5.3): JQN73_RS00060 (WP_205321094.1, 1341 aa)
  N(2)-formyl-N(1)-(5-phospho-beta-D-ribosyl)glycinamide + L-glutamine + ATP + H2O = 2-formamido-N(1)-(5-O-phospho-beta-D-ribosyl)acetamidine + L-glutamate + ADP + phosphate + H(+)
- PurM, Phosphoribosylaminoimidazole (AIR) synthetase (COG0150; EC 6.3.3.1): JQN73_RS10870 (WP_205323030.1, 347 aa)
  2-formamido-N(1)-(5-O-phospho-beta-D-ribosyl)acetamidine + ATP = 5-amino-1-(5-phospho-beta-D-ribosyl)imidazole + ADP + phosphate + H(+)
- PurK, Phosphoribosylaminoimidazole carboxylase (NCAIR synthetase) (COG0026; EC 6.3.4.18): JQN73_RS05760 (WP_205322162.1, 400 aa)
  5-amino-1-(5-phospho-beta-D-ribosyl)imidazole + hydrogencarbonate + ATP = 5-carboxyamino-1-(5-phospho-D-ribosyl)imidazole + ADP + phosphate + 2 H(+)
- PurE, Phosphoribosylcarboxyaminoimidazole (NCAIR) mutase (COG0041; EC 5.4.99.18): JQN73_RS05765 (WP_205322163.1, 168 aa)
  5-carboxyamino-1-(5-phospho-D-ribosyl)imidazole + H(+) = 5-amino-1-(5-phospho-D-ribosyl)imidazole-4-carboxylate
- PurC, Phosphoribosylaminoimidazole-succinocarboxamide (SAICAR) synthase (COG0152; EC 6.3.2.6): JQN73_RS05770 (WP_205322164.1, 298 aa)
  5-amino-1-(5-phospho-D-ribosyl)imidazole-4-carboxylate + L-aspartate + ATP = (2S)-2-[5-amino-1-(5-phospho-beta-D-ribosyl)imidazole-4-carboxamido]succinate + ADP + phosphate + 2 H(+)
- PurB, Adenylosuccinate lyase (COG0015; EC 4.3.2.2): JQN73_RS12165 (WP_205319049.1, 455 aa), JQN73_RS20820 (WP_205320818.1, 461 aa)
  (1) N(6)-(1,2-dicarboxyethyl)-AMP = fumarate + AMP. (2) (2S)-2-[5-amino-1-(5-phospho-beta-D-ribosyl)imidazole-4-carboxamido]succinate = 5-amino-1-(5-phospho-beta-D-ribosyl)imidazole-4-carboxamide + fumarate
- PurH, Phosphoribosylaminoimidazolecarboxamide formyltransferase (AICAR transformylase) (COG0138; EC 2.1.2.3): JQN73_RS06635 (WP_205322318.1, 521 aa)
  (6R)-10-formyltetrahydrofolate + 5-amino-1-(5-phospho-beta-D-ribosyl)imidazole-4-carboxamide = 5-formamido-1-(5-phospho-D-ribosyl)imidazole-4-carboxamide + (6S)-5,6,7,8-tetrahydrofolate
- PurA, Adenylosuccinate synthase (COG0104; EC 6.3.4.4): JQN73_RS01425 (WP_205321324.1, 437 aa)
  IMP + L-aspartate + GTP = N(6)-(1,2-dicarboxyethyl)-AMP + GDP + phosphate + 2 H(+)
- GuaB, IMP dehydrogenase/GMP reductase (COG0516; EC 1.1.1.205): JQN73_RS18035 (WP_205320347.1, 486 aa)
  IMP + NAD(+) + H2O = XMP + NADH + H(+)
- GuaA1, GMP synthase, glutamine amidotransferase domain (COG0518; EC 6.3.5.2): JQN73_RS18040 (WP_205320348.1, 525 aa)
  XMP + L-glutamine + ATP + H2O = GMP + L-glutamate + AMP + diphosphate + 2 H(+)
- GuaA2, GMP synthase, PP-ATPase domain/subunit (COG0519; EC 6.3.5.2): JQN73_RS18040 (WP_205320348.1, 525 aa)
  XMP + L-glutamine + ATP + H2O = GMP + L-glutamate + AMP + diphosphate + 2 H(+)
Not found in this genome: PurS (COG1828), PurP (COG1759), PurO (COG3363)

Pathway or system: Purine biosynthesis.
